Organism: Thermaerobacillus caldiproteolyticus. Proteins placed by automatic annotation (unreviewed entries).

Sub-pathway: L-glutamate from L-proline
Step 1 of 2: proline dehydrogenase (EC 1.5.5.2). Genes: HNR31_002464 (A0A7V9Z7V2)
  L-proline + a quinone = (S)-1-pyrroline-5-carboxylate + a quinol + H(+) [RHEA:23784]
Step 2 of 2: L-glutamate gamma-semialdehyde dehydrogenase (EC 1.2.1.88). Genes: rocA (HNR31_003674, A0A7V9ZA40)
  L-glutamate 5-semialdehyde + NAD(+) + H2O = L-glutamate + NADH + 2 H(+) [RHEA:30235]

Pathway: L-proline degradation into L-glutamate (amino-acid degradation) in Thermaerobacillus caldiproteolyticus.
